Pathway: Mycolic acid biosynthesis - Sulfuricurvum kujiense
KEGG pathway sku00074
Organism: Sulfuricurvum kujiense (Prokaryotes > Bacteria > Campylobacterota > Sulfuricurvum)
Derived from the reference map by orthology, which does not show that the pathway is active here.
Only part of this genome's gene assignments is listed here.
Class: Metabolism > Lipid metabolism

Mycolic acids are alpha-alkyl, beta-hydroxy long-chain fatty acids, which are essential components of the cell walls of mycobacteria and related bacteria such as Nocardia and Rhodococcus. The structures of mycolic acids are composed of a meromycolic chain and an alpha-branch. Functional groups and carbon chain lengths vary depending on the genus, species and strain levels of bacteria. Corynebacteria also synthesize mycolic acids, called corynomycolic acids, which are shorter and less modified than mycobacterial mycolic acids. In mycobacteria, the biosynthetic pathway starts with de novo synthesis and elongation of fatty acids by FAS I and FAS II, respectively. FAS II products undergo further elongation, desaturation and modification to produce meromycolic acids, while carboxylation of very-long-chain acyl-CoA further elongated by FAS I yields carboxyacyl-CoA (alpha-branch). Mycolic beta-ketoester formed by condensation of the activated meromycolic chain and the carboxylated acyl chain, upon reduction, leads to the mature mycolate, TMM (trehalose monomycolate). Mycolyltransferase (Ag85) then catalyzes the transfer of a mycolate from TMM to the cell wall arabinogalactan and to other TMMs to form mAGP and TDM (trehalose dimycolate), respectively.

## Reactions
  Malonyl-CoA + Acyl-carrier protein => Malonyl-[acyl-carrier protein]. Malonyl-CoA + Acyl-carrier protein <=> CoA + Malonyl-[acyl-carrier protein] (R01626, EC 2.3.1.39). Catalysed by [acyl-carrier-protein] S-malonyltransferase: Sulku_0769.
  Apo-[acyl-carrier protein] => Acyl-carrier protein. CoA + Apo-[acyl-carrier protein] <=> Adenosine 3',5'-bisphosphate + Acyl-carrier protein (R01625, EC 2.7.8.7). Catalysed by holo-[acyl-carrier protein] synthase: Sulku_1598.
